A KEGG organism pathway
Organism: Croceimicrobium hydrocarbonivorans (Prokaryotes > Bacteria > Bacteroidota > Croceimicrobium)
Projected from a reference pathway through KEGG orthologs, so not all of it need apply to this organism.

Reaction sequence 1
1) UDP-N-acetyl-alpha-D-glucosamine => UDP-N-acetyl-2-amino-2-deoxy-D-glucuronate. UDP-N-acetyl-alpha-D-glucosamine + 2 NAD+ + H2O <=> UDP-N-acetyl-2-amino-2-deoxy-D-glucuronate + 2 NADH + 2 H+ (R00421, EC 1.1.1.136). Catalysed by UDP-N-acetyl-D-glucosamine/UDP-N-acetyl-D-galactosamine dehydrogenase: H4K34_02675.
2) UDP-N-acetyl-2-amino-2-deoxy-D-glucuronate => UDP-2-acetamido-2-deoxy-alpha-D-ribo-hex-3-uluronate. UDP-N-acetyl-2-amino-2-deoxy-D-glucuronate + NAD+ <=> UDP-2-acetamido-2-deoxy-alpha-D-ribo-hex-3-uluronate + NADH + H+ (R10140, EC 1.1.1.335). Catalysed by UDP-N-acetyl-2-amino-2-deoxyglucuronate dehydrogenase: H4K34_02510.
3) UDP-2-acetamido-2-deoxy-alpha-D-ribo-hex-3-uluronate => UDP-2-acetamido-3-amino-2,3-dideoxy-alpha-D-glucuronate. UDP-2-acetamido-2-deoxy-alpha-D-ribo-hex-3-uluronate + L-Glutamate <=> UDP-2-acetamido-3-amino-2,3-dideoxy-alpha-D-glucuronate + 2-Oxoglutarate (R10141, EC 2.6.1.98). Catalysed by UDP-2-acetamido-2-deoxy-ribo-hexuluronate aminotransferase: H4K34_12010.
4) UDP-2-acetamido-3-amino-2,3-dideoxy-alpha-D-glucuronate => UDP-2,3-diacetamido-2,3-dideoxy-alpha-D-glucuronate. Acetyl-CoA + UDP-2-acetamido-3-amino-2,3-dideoxy-alpha-D-glucuronate <=> CoA + UDP-2,3-diacetamido-2,3-dideoxy-alpha-D-glucuronate (R10100, EC 2.3.1.201). Catalysed by UDP-2-acetamido-3-amino-2,3-dideoxy-glucuronate N-acetyltransferase: H4K34_02505, H4K34_02645.
5) UDP-2,3-diacetamido-2,3-dideoxy-alpha-D-glucuronate <=> UDP-2,3-diacetamido-2,3-dideoxy-alpha-D-mannuronate (R09600, EC 5.1.3.23). Catalysed by UDP-GlcNAc3NAcA epimerase: wecB (H4K34_02735).

Reaction sequence 2
1) D-Glucose 1-phosphate => dTDP-glucose. dTTP + D-Glucose 1-phosphate <=> Diphosphate + dTDP-glucose (R02328, EC 2.7.7.24). Catalysed by glucose-1-phosphate thymidylyltransferase: rfbA (H4K34_02660), rfbA (H4K34_06445), H4K34_08705.
2) dTDP-glucose => dTDP-4-oxo-6-deoxy-D-glucose. dTDP-glucose <=> dTDP-4-oxo-6-deoxy-D-glucose + H2O (R06513, EC 4.2.1.46). Catalysed by dTDP-glucose 4,6-dehydratase: H4K34_12020, rfbB (H4K34_12030).
3) dTDP-4-oxo-6-deoxy-D-glucose <=> dTDP-4-dehydro-beta-L-rhamnose (R06514, EC 5.1.3.13). Catalysed by dTDP-4-dehydrorhamnose 3,5-epimerase: rfbC (H4K34_01930).
4) dTDP-4-dehydro-beta-L-rhamnose => dTDP-L-rhamnose. dTDP-L-rhamnose + NADP+ <=> dTDP-4-dehydro-beta-L-rhamnose + NADPH + H+ (R02777, EC 1.1.1.133). Catalysed by dTDP-4-dehydrorhamnose reductase: H4K34_02770.

Reaction sequence 3
1) UDP-N-acetyl-alpha-D-glucosamine => UDP-N-acetyl-2-amino-2-deoxy-D-glucuronate. Reaction R00421 (H4K34_02675), as in step 1 of reaction sequence 1.
2) UDP-N-acetyl-2-amino-2-deoxy-D-glucuronate <=> UDP-N-acetyl-D-galactosaminuronic acid (R08706, EC 5.1.3.45). Catalysed by UDP-N-acetylglucosamine/UDP-N-acetyl-alpha-D-glucosaminouronate 4-epimerase: H4K34_02670.
3) From the substrate of step 1: UDP-N-acetyl-alpha-D-glucosamine <=> UDP-N-acetyl-D-galactosamine (R00418, EC 5.1.3.7). Catalysed by UDP-N-acetylglucosamine/UDP-N-acetyl-alpha-D-glucosaminouronate 4-epimerase: H4K34_02670.
4) UDP-N-acetyl-D-galactosamine => UDP-N-acetyl-D-galactosaminuronic acid. UDP-N-acetyl-D-galactosamine + 2 NAD+ + H2O <=> UDP-N-acetyl-D-galactosaminuronic acid + 2 NADH + 2 H+ (R06894, EC 1.1.1.-). Catalysed by UDP-N-acetyl-D-glucosamine/UDP-N-acetyl-D-galactosamine dehydrogenase: H4K34_02675.

Reaction sequence 4
1) GDP-mannose => GDP-4-dehydro-6-deoxy-D-mannose. GDP-mannose <=> GDP-4-dehydro-6-deoxy-D-mannose + H2O (R00888, EC 4.2.1.47). Catalysed by GDPmannose 4,6-dehydratase: gmd (H4K34_02590).
2) GDP-4-dehydro-6-deoxy-D-mannose => GDP-L-fucose. GDP-L-fucose + NADP+ <=> GDP-4-dehydro-6-deoxy-D-mannose + NADPH + H+ (R05692, EC 1.1.1.271). Catalysed by GDP-L-fucose synthase: H4K34_02595.

Further reactions
  UDP-glucose => UDP-glucuronate. UDP-glucose + H2O + 2 NAD+ <=> UDP-glucuronate + 2 NADH + 2 H+ (R00286, EC 1.1.1.22). Catalysed by UDPglucose 6-dehydrogenase: H4K34_12015.
  D-Mannose 1-phosphate <=> GDP-mannose. GTP + D-Mannose 1-phosphate <=> Diphosphate + GDP-mannose (R00885, EC 2.7.7.13). Catalysed by mannose-1-phosphate guanylyltransferase: H4K34_01045.

Other genes on the map
  galE (H4K34_12025): UDP-glucose 4-epimerase GalE [K01784; EC 5.1.3.2]
  H4K34_02665: NAD-dependent epimerase/dehydratase family protein [K08679; EC 5.1.3.6]
  glmM (H4K34_02300): phosphoglucosamine mutase [K01840; EC 5.4.2.8]

Compounds on the reference map, across all species
UDP-glucose; UDP-N-acetyl-alpha-D-glucosamine; UDP-alpha-D-galactose; D-Fructose 6-phosphate; GDP-mannose; D-Glucose 1-phosphate; CMP-N-acetylneuraminate; UDP-glucuronate; UDP-N-acetyl-D-galactosamine; N-Acetylneuraminate; D-Mannose 6-phosphate; GDP-L-fucose; CDP-glucose; UDP-D-galacturonate; D-Mannose 1-phosphate; N-Acetyl-D-mannosamine; dTDP-4-dehydro-beta-L-rhamnose; dTDP-glucose; UDP-N-acetyl-D-mannosamine; CDP-4-dehydro-6-deoxy-D-glucose; GDP-4-dehydro-6-deoxy-D-mannose; CDP-abequose; UDP-L-iduronate; GDP-6-deoxy-D-talose; GDP-6-deoxy-D-mannose; dTDP-6-deoxy-beta-L-talose; dTDP-L-rhamnose; CDP-3,6-dideoxy-D-glucose; CDP-3,6-dideoxy-D-mannose; UDP-alpha-D-galactofuranose; dTDP-4-amino-4,6-dideoxy-D-glucose; CDP-4-dehydro-3,6-dideoxy-D-glucose; dTDP-4-amino-4,6-dideoxy-D-galactose; N-Acetyl-alpha-D-glucosamine 1-phosphate; UDP-N-acetyl-2-amino-2-deoxy-D-glucuronate; UDP-2-acetamido-4-dehydro-2,6-dideoxyglucose; UDP-2-acetamido-4-amino-2,4,6-trideoxy-alpha-D-glucose; dTDP-4-acetamido-4,6-dideoxy-D-glucose; UDP-N-acetyl-D-mannosaminouronate; dTDP-D-fucose; dTDP-4-oxo-6-deoxy-D-glucose; dTDP-3-oxo-6-deoxy-D-glucose; dTDP-3-amino-3,6-dideoxy-D-glucose; UDP-N-acetyl-D-galactosaminuronic acid; CDP-4-dehydro-3,6-dideoxy-D-glucose epimer; CDP-ascarylose; UDP-2,3-diacetamido-2,3-dideoxy-alpha-D-glucuronate; UDP-2,3-diacetamido-2,3-dideoxy-alpha-D-mannuronate; UDP-2-acetamido-2,6-dideoxy-beta-L-arabino-hexos-4-ulose; dTDP-3-amino-3,6-dideoxy-alpha-D-galactopyranose; dTDP-3-dehydro-6-deoxy-alpha-D-galactopyranose; UDP-4-amino-4,6-dideoxy-N-acetyl-beta-L-altrosamine; UDP-2,4-bis(acetamido)-2,4,6-trideoxy-beta-L-altropyranose; 2,4-Bis(acetamido)-2,4,6-trideoxy-beta-L-altropyranose; Pseudaminic acid; CMP-pseudaminic acid; dTDP-3-acetamido-3,6-dideoxy-alpha-D-galactopyranose; UDP-2-acetamido-3-amino-2,3-dideoxy-alpha-D-glucuronate; UDP-2-acetamido-2-deoxy-alpha-D-ribo-hex-3-uluronate; dTDP-4-acetamido-4,6-dideoxy-alpha-D-galactose; GDP-4-dehydro-3,6-dideoxy-alpha-D-mannose; GDP-beta-L-colitose; GDP-4-amino-4,6-dideoxy-alpha-D-mannose; GDP-4-acetamido-4,6-dideoxy-alpha-D-mannose; dTDP-alpha-D-fucofuranose; UDP-2-acetamido-2,6-dideoxy-beta-L-talose; UDP-2-acetamido-2,6-dideoxy-beta-L-lyxo-4-hexulose; UDP-N-acetyl-beta-L-fucosamine; UDP-2-acetamido-2-deoxy-alpha-D-galacturonamide; UDP-2,3-dideoxy-2-acetamido-3-acetamidino-alpha-D-mannuronic acid; UDP-2-acetamido-4-(D-alanylamino)-2,4,6-trideoxy-alpha-D-glucopyranose; UDP-2-acetamido-4-(D-alanylamino)-2,4,6-trideoxy-alpha-D-mannopyranose; 2-Acetamido-4-(D-alanylamino)-2,4,6-trideoxy-D-mannopyranose; 5-N-Acetyl-7-N-(D-alanyl)-legionaminic acid; CMP-5-N-acetyl-7-N-(D-alanyl)-legionaminic acid; UDP-2,4-diacetamido-2,4,6-trideoxy-beta-L-idose; UDP-2,4-diacetamido-2,4,6-trideoxy-beta-L-gulose; 2,4-Diacetamido-2,4,6-trideoxy-beta-L-gulose; 5,7-Diacetamido-3,5,7,9-tetradeoxy-L-glycero-D-galacto-non-2-ulosonic acid; CMP-5,7-diacetamido-3,5,7,9-tetradeoxy-L-glycero-D-galacto-non-2-ulosonic acid; dTDP-3-acetamido-3,6-dideoxy-alpha-D-glucose; UDP-2-acetamido-2,6-dideoxy-beta-L-mannose; UDP-2-acetamido-2,6-dideoxy-beta-L-glucose; UDP-2-acetamido-2,6-dideoxy-alpha-D-galactose; UDP-2-acetamido-2,6-dideoxy-alpha-D-glucose; UDP-2,6-dideoxy-2-acetamidino-beta-L-galactose; UDP-4-amino-4,6-dideoxy-N-acetyl-beta-L-idosamine; GDP-N-formyl-alpha-D-perosamine; UDP-2-acetamido-4-amino-2,4,6-trideoxy-D-galactose; UDP-2-acetamido-2-deoxy-L-altruronic acid

The pathway described above: O-Antigen nucleotide sugar biosynthesis - Croceimicrobium hydrocarbonivorans
KEGG pathway chyd00541
Class: Metabolism > Glycan biosynthesis and metabolism

The O-antigen is a repetitive glycan polymer with a repeat unit of two to six sugar residues, and comprises the outermost and immunogenic domain of the lipopolysaccharide (map00540). Most of the sugar residues are derived from nucleotide sugars and the genes for their biosynthesis seem to be well conserved among Gram-negative bacterial species. They include UDP-sugars synthesized from Glc-1P via UDP-Glc or from GlcNAc-1P via UDP-GlcNAc, GDP-sugars synthesized from Fru-6P via GDP-Man, and dTDP-sugars and CDP-sugars synthesized from Glc-1P via dTDP-Glc and CDP-Glc, respectively. CMP-sugars are also synthesized from UDP-GlcNAc. The O-antigen nucleotide sugar biosynthesis genes often form gene clusters with glycosyltransferase genes and other processing genes such as for translocation and polymerization.

Modules complete in this genome
  CMP-KDO biosynthesis, ribulose-5P => CMP-KDO (M00063)
  dTDP-L-Rha biosynthesis, Glc-1P => dTDP-L-Rha (M00793)
  GDP-L-Fuc biosynthesis, GDP-Man => GDP-L-Fuc (M01016)
  UDP-GalNAcA biosynthesis, UDP-GlcNAc => UDP-GalNAcA (M01036)
  UDP-ManNAc3NAcA biosynthesis, UDP-GlcNAc => UDP-ManNAc3NAcA (M01035)

Related pathways
  Amino sugar and nucleotide sugar metabolism
